DNA damage response > DNA damage sensing and signalling > DNA double-strand break response kinase (ATM)
Cucumis sativus L., MapMan bin assignment (PLAZA 5.0)

Identifier: 14.1.1
Parent bin: DNA damage response > DNA damage sensing and signalling

Genes assigned to this bin (1):
- CsaV3_1G001470
